A6KDU0
Organism: Rattus norvegicus (translated from human by orthology)
Evidence: text mining, prediction, high-throughput screens or automatic expansion of pathway diagrams; not curated as such by hand
Identifier: A6KDU0

Text-mined or predicted regulation:
- Transcription factors without a cited paper, each regulates transcription of A6KDU0: A0A8I5ZMQ8, Egr1, Fos, Gata3, Hnf4a, Tfap2c [PAZAR, DoRothEA confidence D]; A6IXY6, A6JX14, A6K4S7, Cdx2 [ReMap, DoRothEA confidence D]; Foxa1 [ARACNe-GTEx, PAZAR, DoRothEA confidence D]